A KEGG organism pathway
Organism: Leucobacter triazinivorans (Prokaryotes > Bacteria > Actinomycetota > Leucobacter)
Genes are placed on KEGG's reference pathway by orthology. The organism may not use every step.

## Reaction sequence 1
1. 5-Phospho-alpha-D-ribose 1-diphosphate <=> 1-(5-Phospho-D-ribosyl)-ATP. 1-(5-Phospho-D-ribosyl)-ATP + Diphosphate <=> ATP + 5-Phospho-alpha-D-ribose 1-diphosphate (R01071, EC 2.4.2.17). Catalysed by ATP phosphoribosyltransferase: EVS81_14855.
2. 1-(5-Phospho-D-ribosyl)-ATP => Phosphoribosyl-AMP. 1-(5-Phospho-D-ribosyl)-ATP + H2O <=> Phosphoribosyl-AMP + Diphosphate (R04035, EC 3.6.1.31). Catalysed by phosphoribosyl-ATP pyrophosphohydrolase: EVS81_14850.
3. Phosphoribosyl-AMP => 5-(5-Phospho-D-ribosylaminoformimino)-1-(5-phosphoribosyl)-imidazole-4-carboxamide. Phosphoribosyl-AMP + H2O <=> 5-(5-Phospho-D-ribosylaminoformimino)-1-(5-phosphoribosyl)-imidazole-4-carboxamide (R04037, EC 3.5.4.19). Catalysed by phosphoribosyl-AMP cyclohydrolase: hisI (EVS81_14865).
4. 5-(5-Phospho-D-ribosylaminoformimino)-1-(5-phosphoribosyl)-imidazole-4-carboxamide <=> N-(5'-Phospho-D-1'-ribulosylformimino)-5-amino-1-(5''-phospho-D-ribosyl)-4-imidazolecarboxamide (R04640, EC 5.3.1.16). Catalysed by phosphoribosyl isomerase A: priA (EVS81_02595).
5. N-(5'-Phospho-D-1'-ribulosylformimino)-5-amino-1-(5''-phospho-D-ribosyl)-4-imidazolecarboxamide => D-erythro-1-(Imidazol-4-yl)glycerol 3-phosphate. N-(5'-Phospho-D-1'-ribulosylformimino)-5-amino-1-(5''-phospho-D-ribosyl)-4-imidazolecarboxamide + L-Glutamine <=> D-erythro-1-(Imidazol-4-yl)glycerol 3-phosphate + 1-(5'-Phosphoribosyl)-5-amino-4-imidazolecarboxamide + L-Glutamate (R04558, EC 4.3.2.10). Catalysed by imidazole glycerol-phosphate synthase subunit HisF: hisF (EVS81_14860); imidazole glycerol-phosphate synthase subunit HisH: hisH (EVS81_02600).
6. D-erythro-1-(Imidazol-4-yl)glycerol 3-phosphate => 3-(Imidazol-4-yl)-2-oxopropyl phosphate. D-erythro-1-(Imidazol-4-yl)glycerol 3-phosphate <=> 3-(Imidazol-4-yl)-2-oxopropyl phosphate + H2O (R03457, EC 4.2.1.19). Catalysed by imidazoleglycerol-phosphate dehydratase: hisB (EVS81_02605).
7. 3-(Imidazol-4-yl)-2-oxopropyl phosphate <=> L-Histidinol phosphate. L-Histidinol phosphate + 2-Oxoglutarate <=> 3-(Imidazol-4-yl)-2-oxopropyl phosphate + L-Glutamate (R03243, EC 2.6.1.9). Catalysed by histidinol-phosphate aminotransferase: EVS81_02610, hisC (EVS81_08195), EVS81_09075.
8. L-Histidinol phosphate => L-Histidinol. L-Histidinol phosphate + H2O <=> L-Histidinol + Orthophosphate (R03013, EC 3.1.3.15). Catalysed by histidinol-phosphatase: EVS81_02895.
9. L-Histidinol => L-Histidinal. L-Histidinol + NAD+ <=> L-Histidinal + NADH + H+ (R03012, EC 1.1.1.23). Catalysed by histidinol dehydrogenase: hisD (EVS81_01145).
10. L-Histidinal => L-Histidine. L-Histidinal + H2O + NAD+ <=> L-Histidine + NADH + H+ (R01163, EC 1.1.1.23). Catalysed by histidinol dehydrogenase: hisD.

## Reaction sequence 2 (genes listed for only part of it)
1. L-Histidine => Urocanate. L-Histidine <=> Urocanate + Ammonia (R01168, EC 4.3.1.3). Catalysed by histidine ammonia-lyase: hutH (EVS81_03385).
2. Urocanate => 4-Imidazolone-5-propanoate. 4-Imidazolone-5-propanoate <=> Urocanate + H2O (R02914, EC 4.2.1.49). Catalysed by urocanate hydratase: EVS81_13520.
3. 4-Imidazolone-5-propanoate => N-Formimino-L-glutamate. 4-Imidazolone-5-propanoate + H2O <=> N-Formimino-L-glutamate (R02288, EC 3.5.2.7). Catalysed by imidazolonepropionase: EVS81_13515.
4. N-Formimino-L-glutamate => N-Formyl-L-glutamate. Reaction R02286. No gene is listed for this step.
5. N-Formyl-L-glutamate => L-Glutamate. Reaction R00525. No gene is listed for this step.
- Alternative to steps 4-5: N-Formimino-L-glutamate => L-Glutamate. N-Formimino-L-glutamate + H2O <=> L-Glutamate + Formamide (R02285, EC 3.5.3.8). Catalysed by formiminoglutamase: EVS81_03395.

## Further reactions
- Imidazole-4-acetaldehyde => Imidazole-4-acetate. Imidazole-4-acetaldehyde + NAD+ + H2O <=> Imidazole-4-acetate + NADH + H+ (R04065, EC 1.2.1.3). Catalysed by aldehyde dehydrogenase (NAD+): EVS81_11830.
- N-Methylhistamine => Methylimidazole acetaldehyde. N-Methylhistamine + H2O + Oxygen <=> Methylimidazole acetaldehyde + Ammonia + Hydrogen peroxide (R04674, EC 1.4.3.4). Catalysed by monoamine oxidase: EVS81_11205.

The pathway described above: Histidine metabolism - Leucobacter triazinivorans
KEGG pathway ltr00340
Class: Metabolism > Amino acid metabolism

## Modules complete in this genome
- Histidine biosynthesis, PRPP => histidine (M00026)
- Histidine degradation, histidine => N-formiminoglutamate => glutamate (M00045)
